Organism: Secale cereale
Source: MapMan bin assignment (PLAZA 5.0)

Genes assigned to this bin (8):
GWHGASIY020376, GWHGASIY032440, GWHGASIY032443, GWHGASIY020366, GWHGASIY020751, GWHGASIY024731, GWHGASIY021131, GWHGASIY043632

MapMan bin: Cellular respiration > glycolysis > cytosolic glycolysis > phosphofructokinase activities > pyrophosphate-dependent phosphofructokinase
Identifier: 2.1.1.1.2
Parent bin: Cellular respiration > glycolysis > cytosolic glycolysis > phosphofructokinase activities
